beta-Lactam resistance - Roseovarius pelagicus
KEGG pathway rpel01501
Organism: Roseovarius pelagicus (Prokaryotes > Bacteria > Alphaproteobacteria > Roseovarius)
Derived from the reference map by orthology, which does not show that the pathway is active here.
Class: Human Diseases > Drug resistance: antimicrobial

The beta-lactam antibiotics are the most widely used group of antibiotics, which exert their effect by interfering with the structural crosslinking of peptidoglycans in bacterial cell walls. Over the past decades, a rapid increase in the number of beta-lactam-resistant clinical isolates is observed. Bacterial resistance to beta-lactam antibiotics can be achieved by any of the following strategies: producing inactivating enzymes called beta-lactamases, altering the beta-lactam targets of penicillin-binding proteins (PBPs), reducing transport of beta-lactams into the periplasmic space via changes in porins, and using the mechanisms for exclusion of beta-lactams by way of efflux pumps. Resistance may result from intrinsic properties of organisms, through gene mutations, and through plasmid- and transposon-specified genes.

Interactions and regulation (reference wiring, genes placed by orthology):
* Key: -> activation, -| inhibition, => induced expression, =| repressed expression, --- binding, -+- dissociation, ..> indirect effect, -/- lost interaction, ... state change.
* nagZ -| N7U68_02290 [blaI] (indirect effect)
* blaOXA -| beta-Lactam antibiotics
* beta-Lactam antibiotics -| N7U68_01140 [mrcA]; mrdA; N7U68_05940 [ftsI]; the complex of N7U68_15775 [acrB] + N7U68_15770 [acrA] + N7U68_16675 [tolC]

Genes:
* nagZ (N7U68_01400): beta-N-acetylhexosaminidase [K01207; EC 3.2.1.52]
* N7U68_02290: BlaI/MecI/CopY family transcriptional regulator [K02171]
* N7U68_15770: efflux RND transporter periplasmic adaptor subunit [K03585]
* N7U68_15775: efflux RND transporter permease subunit [K18138]
* N7U68_16675: TolC family outer membrane protein [K12340]
* N7U68_01140: PBP1A family penicillin-binding protein [K05366; EC 2.4.99.28, 3.4.16.4]
* mrdA (N7U68_10305): penicillin-binding protein 2 [K05515; EC 3.4.16.4]
* N7U68_05940: penicillin-binding protein 2 [K03587; EC 3.4.16.4]
* blaOXA (N7U68_07815): class D beta-lactamase [K17838; EC 3.5.2.6]
